Aspergillus phoenicis (Corda) Thom ATCC 13157 v1.0 (Aspph1)
===========================================================

Carbohydrate-active enzymes of this genome, by CAZy family (JGI protein ids).
Taxonomy ID: 5063
Lineage: cellular organisms; Eukaryota; Opisthokonta; Fungi; Dikarya; Ascomycota; saccharomyceta; Pezizomycotina; leotiomyceta; Eurotiomycetes; Eurotiomycetidae; Eurotiales; Aspergillaceae; Aspergillus
PMID: 30349117
Glycoside Hydrolases (GH) in 259 proteins; GlycosylTransferases (GT) in 126 proteins; Polysaccharide Lyases (PL) in 11 proteins; Carbohydrate Esterases (CE) in 21 proteins; Auxiliary Activitys (AA) in 69 proteins; Carbohydrate-Binding Modules (CBM) in 52 proteins

GH1 (3): 223497; 61749; 228272
GH2 (6): 209049; 336810; 283818; 319559; 309602; 251272
GH3 (16): 218399; 337730; 237753; 282355; 214860; 312918; 256104; 304859; 319776; 275240; 211173; 335289; 90327; 299562; 258428; 279665
GH5 (9): 165121; 278902; 215623; 317928; 253284; 298062; 279056; 12925; 302250
GH5+CBM1 (2): 291520; 314539
GH6 (1): 300020
GH7 (1): 333948
GH7+CBM1 (1): 314548
GH10 (2): 269709; 219332
GH11 (4): 255388; 298819; 311154; 273575
GH12 (4): 267810; 238980; 101463; 58967
GH13 (7): 279867; 153861; 266974; 247362; 217072; 272693; 276309
GH13+CBM20 (1): 278688
GH13+GH133 (1): 273225
GH13+GT5 (5): 27168; 251535; 332033; 216483; 279866
GH15 (1): 335950
GH15+CBM20 (1): 225934
GH16 (11): 87970; 238349; 143166; 335163; 264651; 295470; 330755; 216203; 156773; 20579; 262572
GH17 (5): 274713; 338416; 285726; 331770; 331284
GH18 (8): 205712; 307004; 308193; 232383; 273280; 257794; 243824; 84429
GH18+CBM18+GH18 (1): 230294
GH20 (3): 262764; 267043; 321094
GH26 (1): 279869
GH27 (3): 290017; 284485; 275013
GH27+CBMnc (2): 236700; 88821
GH28 (21): 307199; 256436; 236999; 340398; 251942; 327894; 308769; 274081; 300187; 318709; 324523; 26946; 323224; 222803; 320644; 322308; 114142; 283864; 315521; 334285; 294597
GH29 (1): 303915
GH30 (2): 236160; 239909
GH31 (7): 251176; 240562; 272695; 257864; 228915; 275635; 276901
GH32 (4): 243014; 279356; 324572; 223640
GH33 (1): 304782
GH35 (5): 310476; 326289; 258339; 335151; 305291
GH36 (2): 235953; 228330
GH37 (1): 265427
GH38 (1): 317721
GH43 (7): 304710; 231905; 143238; 302096; 320752; 279361; 276740
GH43+CBM35 (1): 321682
GH43+CBM91 (1): 252586
GH43+CBMnc (1): 300008
GH47 (6): 257513; 292460; 215786; 293306; 272683; 803
GH51 (4): 294488; 337706; 316731; 324245
GH53 (2): 265976; 264286
GH54+CBM42 (1): 309107
GH55 (2): 155609; 230226
GH62 (1): 278908
GH63 (1): 92010
GH65 (1): 333062
GH67 (1): 310474
GH71 (5): 83953; 308605; 271869; 238300; 317942
GH71+CBM24+CBM24+CBM24 (2): 327010; 297968
GH72 (3): 322723; 249202; 295715
GH72+CBM43 (5): 220807; 313250; 266593; 236341; 277000
GH74+CBM1 (1): 333042
GH75 (2): 262023; 296623
GH76 (10): 307359; 245895; 223644; 327311; 274638; 305968; 279555; 290400; 320130; 315162
GH78 (8): 308109; 272566; 208752; 319073; 299504; 254675; 311648; 296112
GH79 (3): 247227; 236671; 295064
GH81 (1): 208856
GH88 (1): 209256
GH92 (5): 316681; 320164; 299549; 318273; 254427
GH93 (1): 277441
GH95 (2): 329705; 231746
GH105 (2): 322034; 303496
GH114 (2): 322913; 143583
GH125 (1): 244834
GH128 (2): 87791; 313248
GH131 (1): 288414
GH132 (2): 320846; 207286
GH135 (2): 275001; 278523
GH135+GH135 (1): 317691
GH139 (1): 302349
GH142 (1): 303857
GHnc (8): 336853; 214935; 274465; 86852; 335641; 339556; 276515; 262301
GT1 (14): 320581; 306130; 212643; 230958; 231368; 299509; 255428; 322490; 305851; 319436; 281810; 276195; 158928; 258555
GT2 (16): 296337; 276864; 27966; 339139; 215465; 278511; 276672; 124745; 244108; 338480; 218073; 274854; 305466; 322597; 22699; 265020
GT3 (1): 275055
GT4 (8): 314740; 313508; 157834; 275225; 242463; 333593; 283404; 251230
GT8 (4): 321891; 279824; 165721; 329536
GT15 (3): 38155; 318363; 162189
GT20 (6): 206792; 210820; 277396; 116704; 277754; 211017
GT21 (1): 278433
GT22 (4): 261106; 272875; 277962; 318850
GT24 (1): 340501
GT31 (3): 66572; 209855; 275711
GT32 (12): 54645; 276249; 273825; 111019; 310647; 278900; 300230; 331355; 307080; 327799; 216917; 319138
GT33 (1): 271726
GT34 (2): 323429; 268613
GT35 (1): 272096
GT39 (3): 274610; 274265; 279774
GT41 (1): 99415
GT48 (1): 260810
GT50 (1): 276333
GT57 (2): 272589; 127466
GT58 (1): 250783
GT59 (1): 319469
GT61 (1): 306406
GT62 (3): 320892; 73554; 268818
GT66 (1): 334177
GT69 (6): 317813; 275855; 211222; 276224; 69607; 208652
GT71 (4): 278142; 108059; 272705; 75669
GT76 (2): 332303; 5356
GT90 (3): 99636; 233942; 284059
GTnc (14): 262842; 241074; 324841; 270044; 306026; 273977; 319712; 273964; 314500; 256748; 254700; 253962; 273803; 273208
PL1 (7): 284187; 328243; 321209; 310264; 306834; 320408; 303694
PL4 (2): 330366; 303274
PL27 (1): 303313
PL42 (1): 337161
CE1 (1): 311555
CE4 (3): 290273; 293184; 289009
CE5 (5): 301489; 309027; 302117; 303419; 302120
CE8 (3): 290843; 305475; 208042
CE9 (1): 318033
CE12 (2): 332067; 276966
CE16 (2): 304348; 263922
CEnc (2): 336339; 35765
AA1 (15): 232700; 321326; 318725; 300225; 282987; 299547; 208577; 120230; 275756; 281633; 224912; 256315; 275946; 260621; 306772
AA2 (2): 271906; 245292
AA3 (32): 306589; 312072; 279646; 317516; 300201; 271931; 244811; 319199; 304680; 209857; 278249; 315087; 291836; 292898; 314918; 120949; 327433; 77532; 318032; 248507; 339171; 306971; 315023; 329494; 335788; 280342; 277645; 253940; 304867; 278513; 320583; 282763
AA4 (1): 217039
AA6 (1): 228873
AA7 (3): 331117; 295213; 278534
AA8+AA3 (1): 219252
AA9 (4): 333282; 283766; 306102; 7501
AA9+CBM1 (3): 37005; 51359; 51608
AA11 (4): 90882; 319836; 284463; 85701
AA16 (1): 275550
AAnc (1): 269395
CBM1+GH6 (1): 300663
CBM14 (1): 298540
CBM18+CBM18+CBM18+GH18 (1): 237047
CBM18+CBM18+GH18 (3): 282630; 310158; 221229
CBM18+CE4+CBM18 (1): 286967
CBM18+GH16 (2): 133985; 297566
CBM18+GH18 (1): 310694
CBM21 (1): 234783
CBM48 (1): 75759
CBM48+GH13 (1): 277530
CBM50 (1): 311695
CBM50+CBM50 (2): 284280; 278694
CBM50+CBM50+CBM18+CBM18+CBM18 (1): 334546
CBM50+CBM50+CBM18+GH18 (2): 225297; 328261
CBM50+CBM50+CBM50 (1): 190410
CBM50+CBM50+CBM50+CBM50 (2): 307048; 310156
CBM50+CBM50+GH55 (1): 320184
CBM50+GH18 (1): 245236
CBM63 (1): 61184
CBM87+CE18 (1): 248921